EMBL GEMs Lactobacillus composti DSM 18527 JCM 14202: Lysine metabolism
Organism: Lactobacillus composti DSM 18527 JCM 14202
6 reactions and 3 genes.
The model file names no subsystems; reactions are grouped by the subsystem or pathway that their identifiers have in BiGG, VMH, KEGG or MetaCyc, so a group may be only a fragment of its pathway.

1. Lysine oxygenase (LYSMO), EC 1.13.12.2
   L-Lysine + O2 -> CO2 + H+ + H2O + 5-Aminopentanamide  (cytosol)

2. APENTAMAH, EC 3.5.1.30
   H2O + 5-Aminopentanamide -> 5-Aminopentanoate + Ammonia  (cytosol)
   Genes: WP_035451351.1

3. 5-aminopentanoate:2-oxoglutarate aminotransferase (APTNAT), EC 2.6.1.48
   2-Oxoglutarate + 5-Aminopentanoate <-> L-Glutamate + 5-Oxopentanoate  (cytosol)
   Genes: WP_035452922.1

4. Glutarate-semialdehyde:NAD+ oxidoreductase (OXPTNDH), EC 1.2.1.20
   H2O + NAD+ + 5-Oxopentanoate -> 2 H+ + NADH + Glutarate  (cytosol)
   Genes: WP_035455184.1

5. Glutaryl-CoA synthetase (GLCOAS), EC 6.2.1.6
   ATP + CoA + Glutarate -> ADP + Phosphate + Glutaryl-CoA  (cytosol)

6. Glutaryl-CoA dehydrogenase (citosol) (GLUTCOADHc), EC 1.3.99.7
   FAD + H+ + Glutaryl-CoA -> Crotonoyl-CoA + CO2 + FADH2  (cytosol)